Pathway: bipolar disorder pathway
Species: Chlorocebus sabaeus
Database: Rat Genome Database Pathway Ontology annotations
Description: As categorized by the DSM-IV, bipolar disorder is a form of mood disorder characterized by a variation of mood between a phase of manic or hypomanic elation, hyperactivity and hyper imagination, and a depressive phase of inhibition, slowness to conceive ideas and move, and anxiety or sadness. Together these form what is commonly known as manic depression. Manic depression, with its two principal sub-types, bipolar disorder and major depression, was first clinically described near the end of the 19th century by psychiatrist Emil Kraepelin, who published his account of the disease in his Textbook of Psychiatry. DSM-IV is the Diagnostic and Statistical Manual of Mental Disorders, published by the American Psychiatric Association, is the handbook used most often in diagnosing mental disorders in the United States and other countries.
Identifier: PW:0000242
Parent terms: is a neuropsychiatric disease pathway
Evidence codes: ISO sequence orthology

Genes annotated directly (1):
- SSTR5 (somatostatin receptor 5): ISO PMID:12192619
